Chorismate biosynthesis in Nitrosococcus halophilus Nc 4

Class: Metabolic intermediate biosynthesis. Proteins placed by automatic annotation (unreviewed entries).

Sub-pathway: chorismate from D-erythrose 4-phosphate and phosphoenolpyruvate
Step 1 of 7: 3-deoxy-7-phosphoheptulonate synthase (EC 2.5.1.54). Genes: Nhal_2615 (D5BWN5)
  D-erythrose 4-phosphate + phosphoenolpyruvate + H2O = 7-phospho-2-dehydro-3-deoxy-D-arabino-heptonate + phosphate [RHEA:14717]
Step 2 of 7: 3-dehydroquinate synthase (EC 4.2.3.4). Genes: aroB (Nhal_3885, D5C3J0)
  7-phospho-2-dehydro-3-deoxy-D-arabino-heptonate = 3-dehydroquinate + phosphate [RHEA:21968]
Step 3 of 7: 3-dehydroquinate dehydratase (EC 4.2.1.10). Genes: aroQ (Nhal_3559, D5C1Z4)
  3-dehydroquinate = 3-dehydroshikimate + H2O [RHEA:21096]
Step 4 of 7: shikimate dehydrogenase (NADP(+)) (EC 1.1.1.25). Genes: aroE (Nhal_3712, D5C2Q7)
  shikimate + NADP(+) = 3-dehydroshikimate + NADPH + H(+) [RHEA:17737]
Step 5 of 7: shikimate kinase (EC 2.7.1.71). Genes: aroK (Nhal_3886, D5C3J1)
  shikimate + ATP = 3-phosphoshikimate + ADP + H(+) [RHEA:13121]
Step 6 of 7: 3-phosphoshikimate 1-carboxyvinyltransferase (EC 2.5.1.19). Genes: aroA (Nhal_2634, D5BX27)
  3-phosphoshikimate + phosphoenolpyruvate = 5-O-(1-carboxyvinyl)-3-phosphoshikimate + phosphate [RHEA:21256]
Step 7 of 7: chorismate synthase (EC 4.2.3.5). Genes: aroC (Nhal_0274, D5BUS5)
  5-O-(1-carboxyvinyl)-3-phosphoshikimate = chorismate + phosphate [RHEA:21020]
